Organism: Virgisporangium aliadipatigenens. Proteins placed by automatic annotation (unreviewed entries).

Sub-pathway: sirohydrochlorin from precorrin-2
Step 1 of 1: precorrin-2 dehydrogenase (EC 1.3.1.76). Genes: cysG (Val02_90530, A0A8J4DXK0)
  precorrin-2 + NAD(+) = sirohydrochlorin + NADH + 2 H(+) [RHEA:15613]

Pathway: siroheme biosynthesis (porphyrin-containing compound metabolism) in Virgisporangium aliadipatigenens.
